Arginine biosynthesis in Phytohabitans flavus NBRC 107702

Genome GCF_011764545.1 (Actinomycetota); 8 of 12 orthologous groups present.

- ArgA, N-acetylglutamate synthase (COG1246; EC 2.3.1.1): Pflav_RS37550 (WP_173041367.1, 168 aa)
- ArgJ, Glutamate N-acetyltransferase (ornithine transacetylase) (COG1364; EC 2.3.1.1;EC 2.3.1.35): Pflav_RS03405 (WP_232070957.1, 399 aa)
- ArgC, N-acetyl-gamma-glutamylphosphate reductase (COG0002; EC 1.2.1.38): Pflav_RS03400 (WP_173033687.1, 333 aa)
- ArgD, Acetylornithine aminotransferase (COG0160; EC 2.6.1.11): Pflav_RS07065 (WP_173034660.1, 443 aa), Pflav_RS22975 (WP_173038101.1, 429 aa), Pflav_RS29290 (WP_173039841.1, 426 aa), Pflav_RS46340 (WP_269474548.1, 336 aa)
- ArgD, Acetylornithine aminotransferase (COG4992; EC 2.6.1.11;EC 2.6.1.17): Pflav_RS08550 (WP_173042308.1, 438 aa), Pflav_RS38510 (WP_173041510.1, 403 aa)
- ArgE, Acetylornithine deacetylase (COG0624; EC 3.5.1.16): Pflav_RS01030 (WP_173032984.1, 365 aa), Pflav_RS09135 (WP_173035347.1, 434 aa), Pflav_RS20005 (WP_173042538.1, 436 aa), Pflav_RS28705 (WP_173039669.1, 386 aa), Pflav_RS45395 (WP_232071347.1, 131 aa), Pflav_RS45400 (WP_232071349.1, 188 aa), Pflav_RS45405 (WP_232071351.1, 111 aa)
- ArgF, Ornithine carbamoyltransferase (COG0078; EC 2.1.3.3): Pflav_RS03420 (WP_173033689.1, 311 aa), Pflav_RS15610 (WP_173036818.1, 305 aa)
- ArgG, Argininosuccinate synthase (COG0137; EC 6.3.4.5): Pflav_RS03430 (WP_173033692.1, 399 aa)
Not found in this genome: ArgB (COG0548), CarA (COG0505), CarB (COG0458), ArgH (COG0165)
